# RNA processing > pre-mRNA splicing > spliceosome assembly and disassembly > RNA helicase activities > RNA helicase (Brr2)

Organism: Fragaria vesca
Source: MapMan bin assignment (PLAZA 5.0)

Genes assigned to this bin (4):
FvH4_5g13990, FvH4_5g21940, FvH4_6g00860, FvH4_6g47200

Identifier: 16.2.7.1.4
Parent bin: RNA processing > pre-mRNA splicing > spliceosome assembly and disassembly > RNA helicase activities
